Organism: Schrenkiella parvula
Source: MapMan bin assignment (PLAZA 5.0)

Genes assigned to this bin (1):
- Sp1g14580

MapMan bin: RNA biosynthesis > RNA polymerase II-dependent transcription > transcription co-activation > MEDIATOR complex > head module > component MED22
Identifier: 15.3.4.4.1.8
Parent bin: RNA biosynthesis > RNA polymerase II-dependent transcription > transcription co-activation > MEDIATOR complex > head module
